Amino acids and related molecules in Serinicoccus profundi MCCC 1A05965
Subsystem of EMBL GEMs Serinicoccus profundi MCCC 1A05965, a genome-scale metabolic model of Serinicoccus profundi MCCC 1A05965. It holds 7 reactions and 5 genes.
The model file names no subsystems; reactions are grouped by the subsystem or pathway that their identifiers have in BiGG, VMH, KEGG or MetaCyc, so a group may be only a fragment of its pathway.

1. Arginase, EC 3.5.3.1
   L-Arginine + H2O → Urea + L Ornithine  (cytosol)
   Genes: WP_010147092.1

2. Ornithine transaminase, EC 2.6.1.13
   2-Oxoglutarate + L Ornithine → L-Glutamate + L-Glutamate 5-semialdehyde  (cytosol)
   Genes: WP_010148727.1

3. Gamma glutamyltransferase, EC 3.4.19, 3.4.19.13
   Reduced glutathione + H2O ⇌ Cys-Gly + L-Glutamate  (extracellular space)
   Genes: WP_010148144.1

4. Imidazolonepropionase, EC 3.5.2, 3.5.2.7
   H2O + 4-Imidazolone-5-propanoate → N-Formimidoyl-L-glutamate  (cytosol)
   Genes: WP_010146190.1

5. Phosphoribosyl AMP cyclohydrolase, EC 3.5.4.19
   H+ + H2O + 1-(5-Phosphoribosyl)-AMP → 1-(5-Phosphoribosyl)-5-[(5-phosphoribosylamino)methylideneamino]imidazole-4-carboxamide  (cytosol)
   Genes: WP_010146030.1

6. 5 deoxyribos 5 ylhomocysteinase, EC 4.4.1.21
   H2O + S-Ribosyl-L-homocysteine → L-Homocysteine + D-Ribose  (cytosol)

7. O succinylhomoserine lyase  methanethiol, EC 4.2.99.9
   O-Succinyl-L-homoserine + Methanethiol → H+ + L-Methionine + Succinate  (cytosol)